ANOS1
Organism: Gallus gallus
Protein name: Anosmin-1

Receptors in cell-cell communication lists:
1. FGFR1 (Fibroblast growth factor receptor 1): listed by ConnectomeDB2025; inferred from the human pair; PMID 19696444